Photosynthesis > photophosphorylation > Cytb6/f to PS-I electron carriers > plastocyanin copper-protein (PetE)
Secale cereale, MapMan bin assignment (PLAZA 5.0)

Identifier: 1.1.3.1
Parent bin: Photosynthesis > photophosphorylation > Cytb6/f to PS-I electron carriers

Genes assigned to this bin (1):
- GWHGASIY043404
